Alanine and aspartate metabolism in Acinetobacter junii CIP 64 5
Subsystem of AGORA2 Acinetobacter junii CIP 64 5, a genome-scale metabolic model of Acinetobacter junii CIP 64 5, version 2.01. It holds 11 reactions and 19 genes.

1. Alanine Racemase (ALAR), EC 5.1.1.1
   L-alanine ⇌ D-alanine  (cytosol)
   Genes: 1217664.3.1800.peg or 1217664.3.3101.peg
   Rhea 20252; KEGG R00401; MetaNetX MNXR95693

2. D-alanine--D-alanine ligase (EC 6.3.2.4) (ALAALA)
   2 D-alanine + ATP → ADP + D-Alanyl-D-alanine + H+ + phosphate  (cytosol)
   MetaNetX MNXR614

3. D-Amino acid dehydrogenase (DAAD), EC 1.4.99.1
   D-alanine + FAD + H2O → FADH2 + Ammonium + Pyruvate  (cytosol)
   Genes: F948_RS06350 or WP_004966992.1 or F948_RS15425
   MetaNetX MNXR82105

4. N-Acetyl-L-Aspartate Amidohydrolase (NACASPAH), EC 3.5.1.15
   N-acetyl-L-aspartate(2-) + H2O → Acetate + L-aspartate  (cytosol)
   Genes: F948_RS14310 or WP_004965102.1
   MetaNetX MNXR101806

5. Argininosuccinate Synthase (ARGSS), EC 6.3.4.5
   L-aspartate + ATP + L-citrulline → AMP + N(omega)-(L-Arginino)succinate + H+ + Diphosphate  (cytosol)
   Genes: 1217664.3.380_23.peg
   Rhea 10935; KEGG R01954; MetaNetX MNXR95949

6. Argininosuccinate Lyase (ARGSL), EC 4.3.2.1
   N(omega)-(L-Arginino)succinate ⇌ L-arginine + Fumarate  (cytosol)
   Genes: 1217664.3.423_25.peg or 1217664.3.77_26.peg
   Rhea 24023; KEGG R01086; MetaNetX MNXR95948

7. Asparagine Synthase (Glutamine-Hydrolysing) (ASNS1), EC 6.3.5.4
   L-aspartate + ATP + L-glutamine + H2O → AMP + L-asparagine + L-glutamate + H+ + Diphosphate  (cytosol)
   Rhea 12231; KEGG R00578; MetaNetX MNXR96059

8. L-Asparagine:hydroxylamine gamma-aspartyltransferase (HAGAT)
   L-asparagine + H+ + Hydroxylamine ⇌ L-Aspartylhydroxamate + Ammonium  (cytosol)
   Genes: gltA [WP_004908368.1]

9. L-Asparagine Amidohydrolase / Cyanoamino Acid Metabolism / Nitrogen Metabolism Ec:3.5.1.1 Ec:3.5.1.38 (r0127)
   L-asparagine + H2O → L-aspartate + Ammonium  (cytosol)
   Genes: 1217664.3.1673_15.peg or 1217664.3.245_15.peg
   MetaNetX MNXR81754

10. L-aspartase (ASPT), EC 4.3.1.1
   L-aspartate → Fumarate + Ammonium  (cytosol)
   Genes: WP_004963414.1 or F948_RS10165
   Rhea 16604; KEGG R00490; MetaNetX MNXR96099

11. Aspartate Transaminase (ASPTA), EC 2.6.1.1
   2-Oxoglutarate + L-aspartate ⇌ L-glutamate + Oxaloacetate  (cytosol)
   Genes: 1217664.3.1671.peg or 1217664.3.2825.peg or 1217664.3.2887.peg or 1217664.3.306.peg
   Rhea 21827; KEGG R00355; MetaNetX MNXR96079

Genes: 1217664.3.1800.peg, 1217664.3.3101.peg, 1217664.3.423_25.peg, 1217664.3.77_26.peg, 1217664.3.380_23.peg, WP_004963414.1, F948_RS10165, 1217664.3.1671.peg, 1217664.3.2825.peg, 1217664.3.2887.peg, 1217664.3.306.peg, F948_RS06350, WP_004966992.1, F948_RS15425, gltA, F948_RS14310, WP_004965102.1, 1217664.3.1673_15.peg, 1217664.3.245_15.peg